# Purine metabolism - Hemiscyllium ocellatum (epaulette shark)
KEGG pathway hoc00230
Organism: Hemiscyllium ocellatum (epaulette shark) (Eukaryotes > Animals > other Vertebrates > Cartilaginous fishes)
Genes are placed on KEGG's reference pathway by orthology. The organism may not use every step.
Class: Metabolism > Nucleotide metabolism

De novo purine biosynthesis, PRPP + glutamine => IMP (module M00048, complete in this genome):
Step 1: 5-Phospho-alpha-D-ribose 1-diphosphate + L-Glutamine => 5-Phosphoribosylamine. 5-Phosphoribosylamine + Diphosphate + L-Glutamate <=> L-Glutamine + 5-Phospho-alpha-D-ribose 1-diphosphate + H2O (R01072, EC 2.4.2.14). Catalysed by amidophosphoribosyltransferase: ppat (132819234).
Step 2: 5-Phosphoribosylamine => 5'-Phosphoribosylglycinamide. ATP + 5-Phosphoribosylamine + Glycine <=> ADP + Orthophosphate + 5'-Phosphoribosylglycinamide (R04144, EC 6.3.4.13). Catalysed by phosphoribosylamine--glycine ligase / phosphoribosylglycinamide formyltransferase / phosphoribosylformylglycinamidine cyclo-ligase: gart (132821148).
Step 3: 5'-Phosphoribosylglycinamide => 5'-Phosphoribosyl-N-formylglycinamide. 10-Formyltetrahydrofolate + 5'-Phosphoribosylglycinamide <=> Tetrahydrofolate + 5'-Phosphoribosyl-N-formylglycinamide (R04325, EC 2.1.2.2). Catalysed by phosphoribosylamine--glycine ligase / phosphoribosylglycinamide formyltransferase / phosphoribosylformylglycinamidine cyclo-ligase: gart.
Step 4: 5'-Phosphoribosyl-N-formylglycinamide => 2-(Formamido)-N1-(5'-phosphoribosyl)acetamidine. ATP + 5'-Phosphoribosyl-N-formylglycinamide + L-Glutamine + H2O <=> ADP + Orthophosphate + 2-(Formamido)-N1-(5'-phosphoribosyl)acetamidine + L-Glutamate (R04463, EC 6.3.5.3). Catalysed by phosphoribosylformylglycinamidine synthase: 132824328.
Step 5: 2-(Formamido)-N1-(5'-phosphoribosyl)acetamidine => Aminoimidazole ribotide. ATP + 2-(Formamido)-N1-(5'-phosphoribosyl)acetamidine <=> ADP + Orthophosphate + Aminoimidazole ribotide (R04208, EC 6.3.3.1). Catalysed by phosphoribosylamine--glycine ligase / phosphoribosylglycinamide formyltransferase / phosphoribosylformylglycinamidine cyclo-ligase: gart.
Step 6: Aminoimidazole ribotide => 5-Carboxyamino-1-(5-phospho-D-ribosyl)imidazole. Reaction R07404. No gene is listed for this step.
Step 7: 5-Carboxyamino-1-(5-phospho-D-ribosyl)imidazole <=> 1-(5-Phospho-D-ribosyl)-5-amino-4-imidazolecarboxylate. Reaction R07405. No gene is listed for this step.
- Alternative to steps 6-7: Aminoimidazole ribotide <=> 1-(5-Phospho-D-ribosyl)-5-amino-4-imidazolecarboxylate. 1-(5-Phospho-D-ribosyl)-5-amino-4-imidazolecarboxylate <=> Aminoimidazole ribotide + CO2 (R04209, EC 4.1.1.21). Catalysed by phosphoribosylaminoimidazole carboxylase / phosphoribosylaminoimidazole-succinocarboxamide synthase: paics (132819206).
Step 8: 1-(5-Phospho-D-ribosyl)-5-amino-4-imidazolecarboxylate <=> 1-(5'-Phosphoribosyl)-5-amino-4-(N-succinocarboxamide)-imidazole. ATP + 1-(5-Phospho-D-ribosyl)-5-amino-4-imidazolecarboxylate + L-Aspartate <=> ADP + Orthophosphate + 1-(5'-Phosphoribosyl)-5-amino-4-(N-succinocarboxamide)-imidazole (R04591, EC 6.3.2.6). Catalysed by phosphoribosylaminoimidazole carboxylase / phosphoribosylaminoimidazole-succinocarboxamide synthase: paics.
Step 9: 1-(5'-Phosphoribosyl)-5-amino-4-(N-succinocarboxamide)-imidazole <=> 1-(5'-Phosphoribosyl)-5-amino-4-imidazolecarboxamide. 1-(5'-Phosphoribosyl)-5-amino-4-(N-succinocarboxamide)-imidazole <=> Fumarate + 1-(5'-Phosphoribosyl)-5-amino-4-imidazolecarboxamide (R04559, EC 4.3.2.2). Catalysed by adenylosuccinate lyase: adsl (132831518).
Step 10: 1-(5'-Phosphoribosyl)-5-amino-4-imidazolecarboxamide => 1-(5'-Phosphoribosyl)-5-formamido-4-imidazolecarboxamide. 10-Formyltetrahydrofolate + 1-(5'-Phosphoribosyl)-5-amino-4-imidazolecarboxamide <=> Tetrahydrofolate + 1-(5'-Phosphoribosyl)-5-formamido-4-imidazolecarboxamide (R04560, EC 2.1.2.3). Catalysed by phosphoribosylaminoimidazolecarboxamide formyltransferase / IMP cyclohydrolase: atic (132817591).
Step 11: 1-(5'-Phosphoribosyl)-5-formamido-4-imidazolecarboxamide <=> IMP. IMP + H2O <=> 1-(5'-Phosphoribosyl)-5-formamido-4-imidazolecarboxamide (R01127, EC 3.5.4.10). Catalysed by phosphoribosylaminoimidazolecarboxamide formyltransferase / IMP cyclohydrolase: atic.

Adenine ribonucleotide degradation, AMP => Urate (module M00958, complete in this genome):
Step 1: AMP => IMP. AMP + H2O <=> IMP + Ammonia (R00181, EC 3.5.4.6). Catalysed by AMP deaminase: 132824460, 132828346, ampd1 (132828444).
Step 2: IMP => Inosine. IMP + H2O <=> Inosine + Orthophosphate (R01126, EC 3.1.3.5). Catalysed by 5'-nucleotidase: 132811747, 132824418, 132825359, nt5c2a (132826324), 132830108, 132834839, 132836067, 132836945; 5'-nucleotidase: nt5e (132819468).
Step 3: From the substrate of step 1: AMP => Adenosine. AMP + H2O <=> Adenosine + Orthophosphate (R00183, EC 3.1.3.5). Catalysed by 5'-nucleotidase: 132811747, 132824418, 132825359, nt5c2a, 132830108, 132834839, 132836067, 132836945; 5'-nucleotidase: nt5e.
Step 4: Adenosine => Inosine. Adenosine + H2O <=> Inosine + Ammonia (R01560, EC 3.5.4.4). Catalysed by adenosine deaminase: 132815304, 132822737; purine-nucleoside/S-methyl-5'-thioadenosine phosphorylase / adenosine deaminase: lacc1 (132820675); adenosine deaminase CECR1: ada2a (132824946).
Step 5: Inosine <=> Hypoxanthine. Inosine + Orthophosphate <=> Hypoxanthine + alpha-D-Ribose 1-phosphate (R01863, EC 2.4.2.1). Catalysed by purine-nucleoside phosphorylase: 132808021, pnp4a (132822809), pnp6 (132823808); purine-nucleoside/S-methyl-5'-thioadenosine phosphorylase / adenosine deaminase: lacc1.
Step 6: Hypoxanthine => Xanthine. Hypoxanthine + NAD+ + H2O <=> Xanthine + NADH + H+ (R01768, EC 1.17.1.4). Catalysed by xanthine dehydrogenase/oxidase: 132822947, 132822962, xdh (132835115). Alternatively: Hypoxanthine + Oxygen + H2O <=> Xanthine + Hydrogen peroxide (R01769, EC 1.17.3.2). Catalysed by xanthine dehydrogenase/oxidase: 132822947, 132822962, xdh.
Step 7: Xanthine => Urate. Xanthine + NAD+ + H2O <=> Urate + NADH + H+ (R02103, EC 1.17.1.4). Catalysed by xanthine dehydrogenase/oxidase: 132822947, 132822962, xdh. Alternatively: Xanthine + H2O + Oxygen <=> Urate + Hydrogen peroxide (R02107, EC 1.17.3.2). Catalysed by xanthine dehydrogenase/oxidase: 132822947, 132822962, xdh.

Purine degradation, xanthine => urea (module M00546, complete in this genome):
Step 1: Xanthine => Urate. Reaction R02103 (132822947, 132822962, xdh), as in step 7 of module M00958. Alternatively: Reaction R02107 (132822947, 132822962, xdh), as in step 7 of module M00958.
Step 2: Urate => 5-Hydroxyisourate. Urate + Oxygen + H2O <=> 5-Hydroxyisourate + Hydrogen peroxide (R02106, EC 1.7.3.3). Catalysed by urate oxidase: uox (132818558).
Step 3: 5-Hydroxyisourate => 5-Hydroxy-2-oxo-4-ureido-2,5-dihydro-1H-imidazole-5-carboxylate. 5-Hydroxyisourate + H2O <=> 5-Hydroxy-2-oxo-4-ureido-2,5-dihydro-1H-imidazole-5-carboxylate (R06601, EC 3.5.2.17). Catalysed by 5-hydroxyisourate hydrolase: uraha (132823684).
Step 4: 5-Hydroxy-2-oxo-4-ureido-2,5-dihydro-1H-imidazole-5-carboxylate => (S)-Allantoin. 5-Hydroxy-2-oxo-4-ureido-2,5-dihydro-1H-imidazole-5-carboxylate <=> (S)-Allantoin + CO2 (R06604, EC 4.1.1.97). Catalysed by 2-oxo-4-hydroxy-4-carboxy-5-ureidoimidazoline decarboxylase: urad (132816948).
Step 5: (S)-Allantoin <=> Allantoate. (S)-Allantoin + H2O <=> Allantoate (R02425, EC 3.5.2.5). Catalysed by allantoinase: zgc:103559 (132821367).
Step 6: Allantoate <=> Urea. Allantoate + H2O <=> (S)-Ureidoglycolate + Urea (R02422, EC 3.5.3.4). Catalysed by allantoicase: allc (132835964).

Adenine ribonucleotide biosynthesis, IMP => ADP,ATP (module M00049, complete in this genome):
Step 1: IMP => N6-(1,2-Dicarboxyethyl)-AMP. GTP + IMP + L-Aspartate <=> GDP + Orthophosphate + N6-(1,2-Dicarboxyethyl)-AMP (R01135, EC 6.3.4.4). Catalysed by adenylosuccinate synthase: adss1 (132818317), adss2 (132819667).
Step 2: N6-(1,2-Dicarboxyethyl)-AMP => AMP. N6-(1,2-Dicarboxyethyl)-AMP <=> Fumarate + AMP (R01083, EC 4.3.2.2). Catalysed by adenylosuccinate lyase: adsl.
Step 3: AMP <=> ADP. ATP + AMP <=> 2 ADP (R00127, EC 2.7.4.3). Catalysed by adenylate kinase: ak7b (132817997), ak5 (132818853), ak8 (132825701), 132825896, ak2 (132829829), 132835900; adenylate kinase: ak6 (132827299); adenylate/nucleoside-diphosphate kinase: ak9 (132835196). Alternatively: Nucleoside triphosphate + AMP <=> NDP + ADP (R00333, EC 2.7.4.10). Catalysed by nucleoside-triphosphate--adenylate kinase: ak3 (132825153).
Step 4: ADP <=> ATP. ATP + NDP <=> ADP + Nucleoside triphosphate (R00331, EC 2.7.4.6). Catalysed by nucleoside-diphosphate kinase: nme6 (132819317), nme7 (132821066), nme3 (132825128), 132825422, 132827732; adenylate/nucleoside-diphosphate kinase: ak9.

Guanine ribonucleotide biosynthesis, IMP => GDP,GTP (module M00050, complete in this genome):
Step 1: IMP => Xanthosine 5'-phosphate. IMP + NAD+ + H2O <=> Xanthosine 5'-phosphate + NADH + H+ (R01130, EC 1.1.1.205). Catalysed by IMP dehydrogenase: 132822202, 132826688.
Step 2: Xanthosine 5'-phosphate => GMP. ATP + Xanthosine 5'-phosphate + Ammonia <=> AMP + Diphosphate + GMP (R01230, EC 6.3.5.2). Catalysed by GMP synthase (glutamine-hydrolysing): gmps (132821890). Alternatively: ATP + Xanthosine 5'-phosphate + L-Glutamine + H2O <=> AMP + Diphosphate + GMP + L-Glutamate (R01231, EC 6.3.5.2). Catalysed by GMP synthase (glutamine-hydrolysing): gmps.
Step 3: GMP <=> GDP. ATP + GMP <=> ADP + GDP (R00332, EC 2.7.4.8). Catalysed by guanylate kinase: 132816156.
Step 4: GDP <=> GTP. ATP + GDP <=> ADP + GTP (R00330, EC 2.7.4.6). Catalysed by nucleoside-diphosphate kinase: nme6, nme7, nme3, 132825422, 132827732; adenylate/nucleoside-diphosphate kinase: ak9.

Guanine ribonucleotide degradation, GMP => Urate (module M00959, complete in this genome):
Step 1: GMP => Guanosine. GMP + H2O <=> Guanosine + Orthophosphate (R01227, EC 3.1.3.5). Catalysed by 5'-nucleotidase: 132811747, 132824418, 132825359, nt5c2a, 132830108, 132834839, 132836067, 132836945; 5'-nucleotidase: nt5e.
Step 2: Guanosine <=> Guanine. Guanosine + Orthophosphate <=> Guanine + alpha-D-Ribose 1-phosphate (R02147, EC 2.4.2.1). Catalysed by purine-nucleoside phosphorylase: 132808021, pnp4a, pnp6; purine-nucleoside/S-methyl-5'-thioadenosine phosphorylase / adenosine deaminase: lacc1.
Step 3: Guanine => Xanthine. Guanine + H2O <=> Xanthine + Ammonia (R01676, EC 3.5.4.3). Catalysed by guanine deaminase: gda (132826092).
Step 4: Xanthine => Urate. Reaction R02103 (132822947, 132822962, xdh), as in step 7 of module M00958. Alternatively: Reaction R02107 (132822947, 132822962, xdh), as in step 7 of module M00958.

Deoxyribonucleotide biosynthesis, ADP/GDP/CDP/UDP => dATP/dGTP/dCTP/dUTP (module M00053, complete in this genome):
Step 1: ADP => dADP. dADP + Thioredoxin disulfide + H2O <=> Thioredoxin + ADP (R02017, EC 1.17.4.1). Catalysed by ribonucleoside-diphosphate reductase subunit M1: rrm1 (132816590); ribonucleoside-diphosphate reductase subunit M2: 132807804, rrm2l (132829831).
Step 2: dADP <=> dATP. ATP + dADP <=> ADP + dATP (R01137, EC 2.7.4.6). Catalysed by nucleoside-diphosphate kinase: nme6, nme7, nme3, 132825422, 132827732; adenylate/nucleoside-diphosphate kinase: ak9.
Step 3: New starting compound: GDP => dGDP. dGDP + Thioredoxin disulfide + H2O <=> GDP + Thioredoxin (R02019, EC 1.17.4.1). Catalysed by ribonucleoside-diphosphate reductase subunit M1: rrm1; ribonucleoside-diphosphate reductase subunit M2: 132807804, rrm2l.
Step 4: dGDP <=> dGTP. ATP + dGDP <=> ADP + dGTP (R01857, EC 2.7.4.6). Catalysed by nucleoside-diphosphate kinase: nme6, nme7, nme3, 132825422, 132827732; adenylate/nucleoside-diphosphate kinase: ak9.
Step 5: New starting compound: CDP => dCDP. dCDP + Thioredoxin disulfide + H2O <=> Thioredoxin + CDP (R02024, EC 1.17.4.1). Catalysed by ribonucleoside-diphosphate reductase subunit M1: rrm1; ribonucleoside-diphosphate reductase subunit M2: 132807804, rrm2l.
Step 6: dCDP => dCTP. ATP + dCDP <=> ADP + dCTP (R02326, EC 2.7.4.6). Catalysed by nucleoside-diphosphate kinase: nme6, nme7, nme3, 132825422, 132827732; adenylate/nucleoside-diphosphate kinase: ak9.
Step 7: New starting compound: UDP => dUDP. dUDP + Thioredoxin disulfide + H2O <=> Thioredoxin + UDP (R02018, EC 1.17.4.1). Catalysed by ribonucleoside-diphosphate reductase subunit M1: rrm1; ribonucleoside-diphosphate reductase subunit M2: 132807804, rrm2l.
Step 8: dUDP => dUTP. ATP + dUDP <=> ADP + dUTP (R02331, EC 2.7.4.6). Catalysed by nucleoside-diphosphate kinase: nme6, nme7, nme3, 132825422, 132827732; adenylate/nucleoside-diphosphate kinase: ak9.

Further reactions:
- D-Ribose 5-phosphate => 5-Phospho-alpha-D-ribose 1-diphosphate. ATP + D-Ribose 5-phosphate <=> AMP + 5-Phospho-alpha-D-ribose 1-diphosphate (R01049, EC 2.7.6.1). Catalysed by ribose-phosphate pyrophosphokinase: prps1b (132820517), 132821011.
- 1-(5'-Phosphoribosyl)-5-amino-4-imidazolecarboxamide <=> 5-Amino-4-imidazolecarboxyamide. 1-(5'-Phosphoribosyl)-5-amino-4-imidazolecarboxamide + Diphosphate <=> 5-Amino-4-imidazolecarboxyamide + 5-Phospho-alpha-D-ribose 1-diphosphate (R04378, EC 2.4.2.7). Catalysed by adenine phosphoribosyltransferase: aprt (132823678).
- Hypoxanthine => IMP. IMP + Diphosphate <=> Hypoxanthine + 5-Phospho-alpha-D-ribose 1-diphosphate (R01132, EC 2.4.2.8). Catalysed by hypoxanthine phosphoribosyltransferase: hprt1 (132820078), hprt1l (132823638).
- Adenine <=> Deoxyadenosine. Deoxyadenosine + Orthophosphate <=> Adenine + 2-Deoxy-D-ribose 1-phosphate (R02557, EC 2.4.2.1). Catalysed by purine-nucleoside phosphorylase: 132808021, pnp4a, pnp6.
- Deoxyadenosine => dAMP. ATP + Deoxyadenosine <=> ADP + dAMP (R02089, EC 2.7.1.76). Catalysed by deoxycitidine/deoxyadenosine/deoxyguanosine kinase: zgc:110540 (132823200), 132833300, 132836821.
- dAMP <=> dADP. ATP + dAMP <=> ADP + dADP (R01547, EC 2.7.4.3). Catalysed by adenylate kinase: ak7b, ak5, ak8, 132825896, ak2, 132835900; adenylate kinase: ak6; adenylate/nucleoside-diphosphate kinase: ak9.
- dAMP <=> Deoxyadenosine. dAMP + H2O <=> Deoxyadenosine + Orthophosphate (R02088, EC 3.1.3.5, 3.1.3.89). Catalysed by 5'-nucleotidase: 132811747, 132824418, 132825359, nt5c2a, 132830108, 132834839, 132836067, 132836945; 5'-deoxynucleotidase: hddc2 (132805979); 5'-nucleotidase: nt5e.
- Deoxyadenosine => Deoxyinosine. Deoxyadenosine + H2O <=> Deoxyinosine + Ammonia (R02556, EC 3.5.4.4). Catalysed by adenosine deaminase: 132815304, 132822737; adenosine deaminase CECR1: ada2a.
- Deoxyinosine <=> Hypoxanthine. Deoxyinosine + Orthophosphate <=> Hypoxanthine + 2-Deoxy-D-ribose 1-phosphate (R02748, EC 2.4.2.1). Catalysed by purine-nucleoside phosphorylase: 132808021, pnp4a, pnp6.
- Adenine => 8-Hydroxyadenine. Adenine + NAD+ + H2O <=> 8-Hydroxyadenine + NADH + H+ (R12987, EC 1.17.1.4). Catalysed by xanthine dehydrogenase/oxidase: 132822947, 132822962, xdh.
- 8-Hydroxyadenine => 2,8-Dihydroxyadenine. 8-Hydroxyadenine + NAD+ + H2O <=> 2,8-Dihydroxyadenine + NADH + H+ (R12988, EC 1.17.1.4). Catalysed by xanthine dehydrogenase/oxidase: 132822947, 132822962, xdh.
- 8-Hydroxyadenine => 2,8-Dihydroxyadenine. 8-Hydroxyadenine + H2O + Oxygen <=> 2,8-Dihydroxyadenine + Hydrogen peroxide (R12990, EC 1.17.3.2). Catalysed by xanthine dehydrogenase/oxidase: 132822947, 132822962, xdh.
- Adenine => 8-Hydroxyadenine. Adenine + H2O + Oxygen <=> 8-Hydroxyadenine + Hydrogen peroxide (R12989, EC 1.17.3.2). Catalysed by xanthine dehydrogenase/oxidase: 132822947, 132822962, xdh.
- AMP <=> Adenine. AMP + Diphosphate <=> Adenine + 5-Phospho-alpha-D-ribose 1-diphosphate (R00190, EC 2.4.2.7). Catalysed by adenine phosphoribosyltransferase: aprt.
- Adenosine <=> AMP. ATP + Adenosine <=> ADP + AMP (R00185, EC 2.7.1.20). Catalysed by adenosine kinase: adka (132835069).
- Adenosine <=> Adenine. Adenosine + Orthophosphate <=> Adenine + alpha-D-Ribose 1-phosphate (R01561, EC 2.4.2.1). Catalysed by purine-nucleoside phosphorylase: 132808021, pnp4a, pnp6; purine-nucleoside/S-methyl-5'-thioadenosine phosphorylase / adenosine deaminase: lacc1.
- Xanthine => Xanthosine 5'-phosphate. Xanthosine 5'-phosphate + Diphosphate <=> Xanthine + 5-Phospho-alpha-D-ribose 1-diphosphate (R02142, EC 2.4.2.8). Catalysed by hypoxanthine phosphoribosyltransferase: hprt1, hprt1l.
- Xanthosine 5'-phosphate => Xanthosine. Xanthosine 5'-phosphate + H2O <=> Xanthosine + Orthophosphate (R02719, EC 3.1.3.5). Catalysed by 5'-nucleotidase: 132811747, 132824418, 132825359, nt5c2a, 132830108, 132834839, 132836067, 132836945; 5'-nucleotidase: nt5e.
- Xanthosine <=> Xanthine. Xanthosine + Orthophosphate <=> Xanthine + alpha-D-Ribose 1-phosphate (R02297, EC 2.4.2.1). Catalysed by purine-nucleoside phosphorylase: 132808021, pnp4a, pnp6.
- ADP => AMP. ADP + H2O <=> AMP + Orthophosphate (R00122, EC 3.6.1.5). Catalysed by apyrase: entpd3 (132812729), 132826025, entpd1 (132826321).
- P1,P4-Bis(5'-adenosyl)tetraphosphate => ATP. P1,P4-Bis(5'-adenosyl)tetraphosphate + H2O <=> ATP + AMP (R00184, EC 3.6.1.17). Catalysed by bis(5'-nucleosidyl)-tetraphosphatase: nudt2 (132818611).
- ATP => ADP. ATP + H2O <=> ADP + Orthophosphate (R00086, EC 3.6.1.15, 3.6.1.5, 3.6.1.-). Catalysed by adenosinetriphosphatase: 132825780; apyrase: entpd3, 132826025, entpd1; nucleoside-triphosphatase: ntpcr (132807269).
- ATP => AMP. ATP + H2O <=> AMP + Diphosphate (R00087, EC 3.6.1.9). Catalysed by ectonucleotide pyrophosphatase/phosphodiesterase family member 1/3: 132833011, 132835573.
- ATP => 3',5'-Cyclic AMP. ATP <=> 3',5'-Cyclic AMP + Diphosphate (R00089, EC 4.6.1.1). Catalysed by adenylate cyclase 1: 132816069; adenylate cyclase 2: 132815957; adenylate cyclase 3: adcy3a (132819289); adenylate cyclase 4: 132807053; adenylate cyclase 5: adcy5 (132817729); adenylate cyclase 7: adcy7 (132823957); adenylate cyclase 8: adcy8 (132815436), 132819266; adenylate cyclase 9: adcy9a (132825408); adenylate cyclase 10: 132817350.
- 3',5'-Cyclic AMP => AMP. 3',5'-Cyclic AMP + H2O <=> AMP (R00191, EC 3.1.4.17, 3.1.4.53). Catalysed by cAMP-specific phosphodiesterase 4: 132814811, pde4d (132814895), pde4ba (132819062), 132828788, 132835838; cGMP-inhibited 3',5'-cyclic phosphodiesterase B: pde3b (132824442); dual 3',5'-cyclic-AMP and -GMP phosphodiesterase 11: pde11al (132815961), pde11a (132817613); calcium/calmodulin-dependent 3',5'-cyclic nucleotide phosphodiesterase: 132815176, pde1a (132817506); high affinity cAMP-specific 3',5'-cyclic phosphodiesterase 7: pde7a (132810626), 132837388; high affinity cAMP-specific and IBMX-insensitive 3',5'-cyclic phosphodiesterase 8: pde8b (132827126), pde8a (132834401); cAMP and cAMP-inhibited cGMP 3',5'-cyclic phosphodiesterase 10: pde10a (132819450); cGMP-inhibited 3',5'-cyclic phosphodiesterase A: pde3a (132826780).
- GMP => IMP. IMP + Ammonia + NADP+ <=> GMP + NADPH + H+ (R01134, EC 1.7.1.7). Catalysed by GMP reductase: 132832111.
- Guanine => GMP. GMP + Diphosphate <=> Guanine + 5-Phospho-alpha-D-ribose 1-diphosphate (R01229, EC 2.4.2.8). Catalysed by hypoxanthine phosphoribosyltransferase: hprt1, hprt1l.
- GDP => GMP. GDP + H2O <=> GMP + Orthophosphate (R00328, EC 3.6.1.5, 3.6.1.6). Catalysed by apyrase: entpd3, 132826025, entpd1; ectonucleoside triphosphate diphosphohydrolase 5/6: entpd5a (132818408), entpd6 (132819847); soluble calcium-activated nucleotidase 1: cant1a (132828002); ectonucleoside triphosphate diphosphohydrolase 4: 132826363, entpd4 (132836958).
- dGTP => dGMP. dGTP + H2O <=> dGMP + Diphosphate (R01855, EC 3.6.1.-). Catalysed by XTP/dITP diphosphohydrolase: itpa (132818667).
- dGMP <=> Deoxyguanosine. dGMP + H2O <=> Deoxyguanosine + Orthophosphate (R01968, EC 3.1.3.5, 3.1.3.89). Catalysed by 5'-nucleotidase: 132811747, 132824418, 132825359, nt5c2a, 132830108, 132834839, 132836067, 132836945; 5'-deoxynucleotidase: hddc2; 5'-nucleotidase: nt5e.
- Deoxyguanosine <=> dGMP. ATP + Deoxyguanosine <=> ADP + dGMP (R01967, EC 2.7.1.113). Catalysed by deoxycitidine/deoxyadenosine/deoxyguanosine kinase: zgc:110540, 132833300, 132836821.
- dGMP <=> dGDP. ATP + dGMP <=> ADP + dGDP (R02090, EC 2.7.4.8). Catalysed by guanylate kinase: 132816156.
- N6-Succino-2-amino-2'-deoxyadenylate => dZMP. N6-Succino-2-amino-2'-deoxyadenylate <=> dZMP + Fumarate (R12851, EC 4.3.2.2). Catalysed by adenylosuccinate lyase: adsl.
- dZMP => dZDP. dZMP + ATP <=> dZDP + ADP (R12852, EC 2.7.4.8). Catalysed by guanylate kinase: 132816156.
- dZDP => dZTP. dZDP + ATP <=> dZTP + ADP (R12853, EC 2.7.4.6). Catalysed by nucleoside-diphosphate kinase: nme6, nme7, nme3, 132825422, 132827732.
- Deoxyguanosine <=> Guanine. Deoxyguanosine + Orthophosphate <=> Guanine + 2-Deoxy-D-ribose 1-phosphate (R01969, EC 2.4.2.1). Catalysed by purine-nucleoside phosphorylase: 132808021, pnp4a, pnp6.
- GTP => GDP. GTP + H2O <=> GDP + Orthophosphate (R00335, EC 3.6.1.5). Catalysed by apyrase: entpd3, 132826025, entpd1.
- GTP => GMP. GTP + H2O <=> GMP + Diphosphate (R00426, EC 3.6.1.9). Catalysed by ectonucleotide pyrophosphatase/phosphodiesterase family member 1/3: 132833011, 132835573.
- Guanosine 3'-diphosphate 5'-triphosphate <=> Guanosine 3',5'-bis(diphosphate). Guanosine 3'-diphosphate 5'-triphosphate + H2O <=> Guanosine 3',5'-bis(diphosphate) + Orthophosphate (R03409, EC 3.6.1.11). Catalysed by exopolyphosphatase: prune1 (132805556).
- Guanosine 3',5'-bis(diphosphate) <=> GDP. Guanosine 3',5'-bis(diphosphate) + H2O <=> GDP + Diphosphate (R00336, EC 3.1.7.2). Catalysed by guanosine-3',5'-bis(diphosphate) 3'-pyrophosphohydrolase: hddc3 (132834782).
- GTP => 3',5'-Cyclic GMP. GTP <=> 3',5'-Cyclic GMP + Diphosphate (R00434, EC 4.6.1.1, 4.6.1.2). Catalysed by adenylate cyclase 1: 132816069; adenylate cyclase 2: 132815957; adenylate cyclase 3: adcy3a; adenylate cyclase 4: 132807053; adenylate cyclase 5: adcy5; adenylate cyclase 7: adcy7; adenylate cyclase 8: adcy8, 132819266; adenylate cyclase 9: adcy9a; adenylate cyclase 10: 132817350; guanylate cyclase soluble subunit alpha: gucy1a2 (132816761); guanylate cyclase soluble subunit beta: 132808917, gucy1b2 (132820902), 132821563, 132823549, gucy1b1 (132833317); heat-stable enterotoxin receptor: 132831229; guanylate cyclase 2F: gucy2f (132816973), 132820301, 132835202; atrial natriuretic peptide receptor 1: 132805519; atrial natriuretic peptide receptor 2: npr2 (132807024), 132818565, 132826044; guanylate cyclase 2G: gucy2g (132826150).
- 3',5'-Cyclic GMP => GMP. 3',5'-Cyclic GMP + H2O <=> GMP (R01234, EC 3.1.4.17, 3.1.4.35). Catalysed by rod cGMP-specific 3',5'-cyclic phosphodiesterase subunit alpha: pde6a (132823182); cGMP-inhibited 3',5'-cyclic phosphodiesterase B: pde3b; dual 3',5'-cyclic-AMP and -GMP phosphodiesterase 11: pde11al, pde11a; calcium/calmodulin-dependent 3',5'-cyclic nucleotide phosphodiesterase: 132815176, pde1a; rod cGMP-specific 3',5'-cyclic phosphodiesterase subunit beta: 132833454; cone cGMP-specific 3',5'-cyclic phosphodiesterase subunit alpha': pde6c (132826133); retinal rod rhodopsin-sensitive cGMP 3',5'-cyclic phosphodiesterase subunit delta: pde6d (132821880); retinal rod rhodopsin-sensitive cGMP 3',5'-cyclic phosphodiesterase subunit gamma: pde6gb (132827784); retinal cone rhodopsin-sensitive cGMP 3',5'-cyclic phosphodiesterase subunit gamma: 132831384; high affinity cGMP-specific 3',5'-cyclic phosphodiesterase 9: si:dkey-219c10.4 (132817328), pde9aa (132821221), pde9ab (132829552), 132834005; cGMP-specific 3',5'-cyclic phosphodiesterase: pde5ab (132820356); cAMP and cAMP-inhibited cGMP 3',5'-cyclic phosphodiesterase 10: pde10a; cGMP-inhibited 3',5'-cyclic phosphodiesterase A: pde3a.
- GTP => P1,P4-Bis(5'-guanosyl) tetraphosphate. P1,P4-Bis(5'-guanosyl) tetraphosphate + H2O <=> GTP + GMP (R01232, EC 3.6.1.17). Catalysed by bis(5'-nucleosidyl)-tetraphosphatase: nudt2.
- P1,P3-Bis(5'-adenosyl) triphosphate => ADP. P1,P3-Bis(5'-adenosyl) triphosphate + H2O <=> ADP + AMP (R00187, EC 3.6.1.29). Catalysed by bis(5'-adenosyl)-triphosphatase: fhit (132822131); ectonucleotide pyrophosphatase/phosphodiesterase family member 4: enpp4 (132833225).
- ITP => IDP. ITP + H2O <=> IDP + Orthophosphate (R00719, EC 3.6.1.5). Catalysed by apyrase: entpd3, 132826025, entpd1.
- IDP <=> ITP. ATP + IDP <=> ADP + ITP (R00722, EC 2.7.4.6). Catalysed by nucleoside-diphosphate kinase: nme6, nme7, nme3, 132825422, 132827732; adenylate/nucleoside-diphosphate kinase: ak9.
- ITP => IMP. ITP + H2O <=> IMP + Diphosphate (R00720, EC 3.6.1.66). Catalysed by XTP/dITP diphosphohydrolase: itpa.
- IDP => IMP. IDP + H2O <=> IMP + Orthophosphate (R00961, EC 3.6.1.5, 3.6.1.6). Catalysed by apyrase: entpd3, 132826025, entpd1; ectonucleoside triphosphate diphosphohydrolase 5/6: entpd5a, entpd6; soluble calcium-activated nucleotidase 1: cant1a; ectonucleoside triphosphate diphosphohydrolase 4: 132826363, entpd4.
- ADP-ribose => D-Ribose 5-phosphate. ADP-ribose + H2O <=> AMP + D-Ribose 5-phosphate (R01054, EC 3.6.1.13, 3.6.1.53). Catalysed by manganese-dependent ADP-ribose/CDP-alcohol diphosphatase: adprm (132827659), 132827660; ADP-ribose diphosphatase / 8-oxo-dGDP phosphatase / ADP-D-ribose pyrophosphorylase: nudt5 (132826643); ADP-ribose diphosphatase: 132825229, 132827388.
- alpha-D-Ribose 1-phosphate <=> D-Ribose 5-phosphate (R01057, EC 5.4.2.2, 5.4.2.7). Catalysed by phosphoglucomutase: pgm1 (132819055); phosphoglucomutase / phosphopentomutase: pgm2 (132819615).
- P1,P4-Bis(5'-xanthosyl) tetraphosphate => XTP. P1,P4-Bis(5'-xanthosyl) tetraphosphate + H2O <=> XTP + Xanthosine 5'-phosphate (R02805, EC 3.6.1.17). Catalysed by bis(5'-nucleosidyl)-tetraphosphatase: nudt2.
- XTP => Xanthosine 5'-phosphate. XTP + H2O <=> Xanthosine 5'-phosphate + Diphosphate (R02720, EC 3.6.1.66). Catalysed by XTP/dITP diphosphohydrolase: itpa.
- dIDP <=> dITP. ATP + dIDP <=> ADP + dITP (R03530, EC 2.7.4.6). Catalysed by nucleoside-diphosphate kinase: nme6, nme7, nme3, 132825422, 132827732; adenylate/nucleoside-diphosphate kinase: ak9.
- dITP => 2'-Deoxyinosine 5'-phosphate. dITP + H2O <=> 2'-Deoxyinosine 5'-phosphate + Diphosphate (R03531, EC 3.6.1.66). Catalysed by XTP/dITP diphosphohydrolase: itpa.
- Sulfate => Adenylyl sulfate. ATP + Sulfate <=> Diphosphate + Adenylyl sulfate (R00529, EC 2.7.7.4). Catalysed by 3'-phosphoadenosine 5'-phosphosulfate synthase: papss2b (132826212), papss1 (132833374).
- Adenylyl sulfate => 3'-Phosphoadenylyl sulfate. ATP + Adenylyl sulfate <=> ADP + 3'-Phosphoadenylyl sulfate (R00509, EC 2.7.1.25). Catalysed by 3'-phosphoadenosine 5'-phosphosulfate synthase: papss2b, papss1.

Modules complete in this genome:
- De novo purine biosynthesis, PRPP + glutamine => IMP (M00048)
- Adenine ribonucleotide biosynthesis, IMP => ADP,ATP (M00049)
- Guanine ribonucleotide biosynthesis, IMP => GDP,GTP (M00050)
- Deoxyribonucleotide biosynthesis, ADP/GDP/CDP/UDP => dATP/dGTP/dCTP/dUTP (M00053)
- PRPP biosynthesis, ribose-5P => PRPP (M00005)
- Purine degradation, xanthine => urea (M00546)
- Guanine ribonucleotide degradation, GMP => Urate (M00959)
- Adenine ribonucleotide degradation, AMP => Urate (M00958)
